Tyrosine metabolism in Moraxella caprae DSM 19149
Subsystem of EMBL GEMs Moraxella caprae DSM 19149, a genome-scale metabolic model of Moraxella caprae DSM 19149. It holds 3 reactions and 1 gene.
The model file names no subsystems; reactions are grouped by the subsystem or pathway that their identifiers have in BiGG, VMH, KEGG or MetaCyc, so a group may be only a fragment of its pathway.

1. 4 carboxy 2 hydroxymuconate 6 semialdehyde dehydrogenase, EC 1.2.1.60
   H2O + NAD+ + 2-Hydroxy-5-carboxymethylmuconate-Semialdehyde -> 2 H+ + NADH + 5-Carboxymethyl-2-hydroxymuconate  (cytosol)

2. 5 carboxymethyl 2 hydroxymuconate delta isomerase, EC 5.3.3.10
   5-Carboxymethyl-2-hydroxymuconate -> 5-Carboxy-2-oxohept-3-enedioate  (cytosol)

3. 2-hydroxyhepta-2,4-diene-1,7-dioate isomerase
   2-Hydroxyhepta-2-4-dienedioate <-> 2-Oxohept-3-ene-1,7-dioate  (cytosol)
   Genes: WP_029102100.1